Organism: Oryza sativa ssp. japonica
Source: MapMan bin assignment (PLAZA 5.0)

Genes assigned to this bin (1):
- LOC4337027 (ABC transporter C family member 2)

MapMan bin: External stimuli response > toxic compounds > arsenic > vacuolar sequestration > glutathione S-conjugate transporter
Identifier: 26.7.2.4.1
Parent bin: External stimuli response > toxic compounds > arsenic > vacuolar sequestration
